Phospholipid metabolism in Porphyridium purpureum

Class: Lipid metabolism. Proteins placed by automatic annotation (unreviewed entries).

Other members. Genes: FVE85_4127 (A0A5J4YTI6)
